A KEGG organism pathway
Organism: Rhizobium hidalgonense (Prokaryotes > Bacteria > Alphaproteobacteria > Rhizobium)
Genes are placed on KEGG's reference pathway by orthology. The organism may not use every step.

Interactions and regulation (reference wiring, genes placed by orthology):
Key: -> activation, -| inhibition, => induced expression, =| repressed expression, --- binding, -+- dissociation, ..> indirect effect, -/- lost interaction, ... state change.
UDPMurNAc(oyl-L-Ala-D-gamma-Glu-L-Lys-D-Ala-D-Ala) -| FFM81_005135 [ampR]
FFM81_005135 [ampR] =| FFM81_005125 [ampC]
nagZ/FFM81_029310 [nagZ] -| FFM81_005135 [ampR] (indirect effect)
FFM81_005125 [ampC] -| beta-Lactam antibiotics
beta-Lactam antibiotics -| FFM81_020360 [mrcA] group (FFM81_020360 [mrcA], FFM81_014745 [mrcA], FFM81_005215 [mrcA], FFM81_012880 [mrcA]); FFM81_006885 [ftsI]; the complex of FFM81_003870 [acrB]/FFM81_009545 [acrB] + FFM81_003875 [acrA]/FFM81_009540 [acrA]
beta-Lactam antibiotics -> FFM81_005675 [oppA] group (FFM81_005675 [oppA], FFM81_005670 [oppB], FFM81_005665 [oppC], FFM81_005660 [oppD], FFM81_005655 [oppF]) (indirect effect)
FFM81_005675 [oppA] group -> nagZ/FFM81_029310 [nagZ] (indirect effect)
bla -| beta-Lactam antibiotics

Genes:
nagZ (FFM81_011945): beta-N-acetylhexosaminidase [K01207; EC 3.2.1.52]
FFM81_029310: glycoside hydrolase family 3 protein [K01207; EC 3.2.1.52]
FFM81_005135: LysR family transcriptional regulator [K17850]
FFM81_005125: beta-lactamase [K01467; EC 3.5.2.6]
FFM81_005675: peptide ABC transporter substrate-binding protein [K15580]
FFM81_005670: ABC transporter permease subunit [K15581]
FFM81_005665: ABC transporter permease subunit [K15582]
FFM81_005660: ABC transporter ATP-binding protein [K15583]
FFM81_005655: ATP-binding cassette domain-containing protein [K10823]
bla (FFM81_014935): class A beta-lactamase [K17836; EC 3.5.2.6]
FFM81_004695: RNA ligase RtcB family protein [K18148]
FFM81_003875: efflux RND transporter periplasmic adaptor subunit [K03585]
FFM81_009540: efflux RND transporter periplasmic adaptor subunit [K03585]
FFM81_003870: multidrug efflux RND transporter permease subunit [K18138]
FFM81_009545: multidrug efflux RND transporter permease subunit [K18138]
FFM81_020360: penicillin-binding protein [K05366; EC 2.4.99.28, 3.4.16.4]
FFM81_014745: PBP1A family penicillin-binding protein [K05366; EC 2.4.99.28, 3.4.16.4]
FFM81_005215: PBP1A family penicillin-binding protein [K05366; EC 2.4.99.28, 3.4.16.4]
FFM81_012880: penicillin-binding protein 1A [K05366; EC 2.4.99.28, 3.4.16.4]
FFM81_006885: penicillin-binding protein 2 [K03587; EC 3.4.16.4]

Name of this pathway: beta-Lactam resistance - Rhizobium hidalgonense
KEGG pathway rhid01501
Class: Human Diseases > Drug resistance: antimicrobial
